1-butanol autotrophic biosynthesis (engineered) in Ectocarpus fasciculatus
Subsystem of 16bestgem Ectocarpus fasciculatus MALE, a genome-scale metabolic model of Ectocarpus fasciculatus. It holds 5 reactions and 36 genes.

reaction | equation | compartment | EC | gene rule | PMID
2PGADEHYDRAT-RXN: 2-Phospho-D-glycerate hydro-lyase | 2-phospho-D-glycerate <-> phosphoenolpyruvate + H2O | cytosol | - | (E_fasciculatus_M_contig8_17544_1) or (E_fasciculatus_M_contig35_11268_1) or (E_fasciculatus_M_contig31_10402_1) or (E_fasciculatus_M_contig30_10204_1) | -
PEPDEPHOS-RXN: ATP:pyruvate O2-phosphotransferase | H+ + phosphoenolpyruvate + ADP -> pyruvate + ATP | cytosol | - | (E_fasciculatus_M_contig14_3302_1) or (E_fasciculatus_M_contig3_10091_1) or (E_fasciculatus_M_contig8_17540_1) or (E_fasciculatus_M_contig1_59_1) or (E_fasciculatus_M_contig15_3870_1) | -
PYRUVDEH-RXN: pyruvate:NAD+ 2-oxidoreductase (CoA-acetylating) | pyruvate + NAD+ + CoA -> acetyl-CoA + CO2 + NADH | cytosol | - | (E_fasciculatus_M_contig230_7804_1) or (E_fasciculatus_M_contig20_6615_1) or (E_fasciculatus_M_contig80_17823_1) or (E_fasciculatus_M_contig221_7483_1) | -
3PGAREARR-RXN: 2-Phospho-D-glycerate 2,3-phosphomutase | 2-phospho-D-glycerate <-> 3-phospho-D-glycerate | cytosol | - | (E_fasciculatus_M_contig53_14522_1) or (E_fasciculatus_M_contig23_7692_1) or (E_fasciculatus_M_contig126_2438_1) or (E_fasciculatus_M_contig79_17444_1) or (E_fasciculatus_M_contig85_18099_1) or (E_fasciculatus_M_contig15_3924_1) or (E_fasciculatus_M_contig37_11618_1) or (E_fasciculatus_M_contig264_8821_1) or (E_fasciculatus_M_contig376_11727_1 and E_fasciculatus_M_contig376_11726_1) or (E_fasciculatus_M_contig19_5929_1) or (E_fasciculatus_M_contig79_17444_1 and E_fasciculatus_M_contig170_5067_1) | -
PHOSGLYPHOS-RXN: ATP:3-phospho-D-glycerate 1-phosphotransferase | ATP + 3-phospho-D-glycerate <-> 3-phospho-D-glyceroyl phosphate + ADP | cytosol | - | (E_fasciculatus_M_contig19_5900_1 and E_fasciculatus_M_contig41_12658_1) or (E_fasciculatus_M_contig1_468_1 and E_fasciculatus_M_contig1_354_1 and E_fasciculatus_M_contig1_355_1) or (E_fasciculatus_M_contig10_566_1) or (E_fasciculatus_M_contig12_2077_1) or (E_fasciculatus_M_contig1_468_1) or (E_fasciculatus_M_contig58_15007_1) or (E_fasciculatus_M_contig4_12412_1) or (E_fasciculatus_M_contig41_12658_1) or (E_fasciculatus_M_contig19_5900_1) or (E_fasciculatus_M_contig18_5405_1) or (E_fasciculatus_M_contig1_355_1) or (E_fasciculatus_M_contig58_15008_1) or (E_fasciculatus_M_contig58_15008_1 and E_fasciculatus_M_contig58_15007_1) | -

Genes: E_fasciculatus_M_contig8_17544_1, E_fasciculatus_M_contig35_11268_1, E_fasciculatus_M_contig31_10402_1, E_fasciculatus_M_contig30_10204_1, E_fasciculatus_M_contig53_14522_1, E_fasciculatus_M_contig23_7692_1, E_fasciculatus_M_contig126_2438_1, E_fasciculatus_M_contig79_17444_1, E_fasciculatus_M_contig85_18099_1, E_fasciculatus_M_contig15_3924_1, E_fasciculatus_M_contig37_11618_1, E_fasciculatus_M_contig264_8821_1, E_fasciculatus_M_contig376_11727_1, E_fasciculatus_M_contig376_11726_1, E_fasciculatus_M_contig19_5929_1, E_fasciculatus_M_contig170_5067_1, E_fasciculatus_M_contig14_3302_1, E_fasciculatus_M_contig3_10091_1, E_fasciculatus_M_contig8_17540_1, E_fasciculatus_M_contig1_59_1, E_fasciculatus_M_contig15_3870_1, E_fasciculatus_M_contig19_5900_1, E_fasciculatus_M_contig41_12658_1, E_fasciculatus_M_contig1_468_1, E_fasciculatus_M_contig1_354_1, E_fasciculatus_M_contig1_355_1, E_fasciculatus_M_contig10_566_1, E_fasciculatus_M_contig12_2077_1, E_fasciculatus_M_contig58_15007_1, E_fasciculatus_M_contig4_12412_1, E_fasciculatus_M_contig18_5405_1, E_fasciculatus_M_contig58_15008_1, E_fasciculatus_M_contig230_7804_1, E_fasciculatus_M_contig20_6615_1, E_fasciculatus_M_contig80_17823_1, E_fasciculatus_M_contig221_7483_1